Oxidative phosphorylation in Zygosaccharomyces bailii CLIB 213

Class: Energy metabolism. Proteins placed by automatic annotation (unreviewed entries).

Other members. Genes: BN860_06348g (A0A8J2T8J7), BN860_01772g (A0A8J2T9B6), BN860_01750g (A0A8J2TCI4), BN860_10638g (A0A8J2X7J5)
